Ubiquinone biosynthesis in Cladophialophora bantiana CBS 173.52

Class: Cofactor biosynthesis. Proteins placed by automatic annotation (unreviewed entries).

Member: 2-methoxy-6-polyprenyl-1,4-benzoquinol methylase (EC 2.1.1.201). Genes: COQ5 (Z519_04808, A0A0D2HVD4)
  a 2-methoxy-6-(all-trans-polyprenyl)benzene-1,4-diol + S-adenosyl-L-methionine = a 5-methoxy-2-methyl-3-(all-trans-polyprenyl)benzene-1,4-diol + S-adenosyl-L-homocysteine + H(+) [RHEA:28286]
Member: 3-demethylubiquinol 3-O-methyltransferase (EC 2.1.1.64); polyprenyldihydroxybenzoate methyltransferase (EC 2.1.1.114). Genes: COQ3 (Z519_11757, A0A0D2H382)
  a 3-demethylubiquinol + S-adenosyl-L-methionine = a ubiquinol + S-adenosyl-L-homocysteine + H(+) [RHEA:44380]
  a 3-demethylubiquinone + S-adenosyl-L-methionine = a ubiquinone + S-adenosyl-L-homocysteine [RHEA:81215]
  a 3,4-dihydroxy-5-(all-trans-polyprenyl)benzoate + S-adenosyl-L-methionine = a 4-hydroxy-3-methoxy-5-(all-trans-polyprenyl)benzoate + S-adenosyl-L-homocysteine + H(+) [RHEA:44452]
Member: 4-hydroxybenzoate polyprenyltransferase (EC 2.5.1.39). Genes: Z519_08325 (A0A0D2I3G2)
  an all-trans-polyprenyl diphosphate + 4-hydroxybenzoate = a 4-hydroxy-3-(all-trans-polyprenyl)benzoate + diphosphate [RHEA:44504]
Member: 3-demethoxyubiquinol 3-hydroxylase (EC 1.14.99.60). Genes: COQ7 (Z519_12080, A0A0D2HSQ8)
  a 5-methoxy-2-methyl-3-(all-trans-polyprenyl)benzene-1,4-diol + AH2 + O2 = a 3-demethylubiquinol + A + H2O [RHEA:50908]
Member: 4-hydroxy-3-methoxy-5-polyprenylbenzoate decarboxylase (EC 4.1.1.130). Genes: COQ4 (Z519_09425, A0A0D2HGW9)
  a 4-hydroxy-3-methoxy-5-(all-trans-polyprenyl)benzoate + H(+) = a 2-methoxy-6-(all-trans-polyprenyl)phenol + CO2 [RHEA:81179]
Member: 2-methoxy-6-polyprenylphenol 4-hydroxylase (EC 1.14.15.46); 4-hydroxy-3-polyprenylbenzoate 5-hydroxylase (EC 1.14.15.45). Genes: COQ6 (Z519_07266, A0A0D2G0L3)
  a 2-methoxy-6-(all-trans-polyprenyl)phenol + 2 reduced [2Fe-2S]-[ferredoxin] + O2 + 2 H(+) = a 2-methoxy-6-(all-trans-polyprenyl)benzene-1,4-diol + 2 oxidized [2Fe-2S]-[ferredoxin] + H2O [RHEA:81183]
  a 4-hydroxy-3-(all-trans-polyprenyl)benzoate + 2 reduced [2Fe-2S]-[ferredoxin] + O2 + 2 H(+) = a 3,4-dihydroxy-5-(all-trans-polyprenyl)benzoate + 2 oxidized [2Fe-2S]-[ferredoxin] + H2O [RHEA:81195]
Other members. Genes: Z519_10268 (A0A0D2HXY1)
